A KEGG organism pathway
Organism: Pseudofrankia inefficax (Prokaryotes > Bacteria > Actinomycetota > Pseudofrankia)
The steps and any description are KEGG's general ones. This genome's genes are matched to them by orthology.

Reaction sequence 1
1) 5-Phospho-alpha-D-ribose 1-diphosphate <=> 1-(5-Phospho-D-ribosyl)-ATP. 1-(5-Phospho-D-ribosyl)-ATP + Diphosphate <=> ATP + 5-Phospho-alpha-D-ribose 1-diphosphate (R01071, EC 2.4.2.17). Catalysed by ATP phosphoribosyltransferase: FraEuI1c_0304.
2) 1-(5-Phospho-D-ribosyl)-ATP => Phosphoribosyl-AMP. 1-(5-Phospho-D-ribosyl)-ATP + H2O <=> Phosphoribosyl-AMP + Diphosphate (R04035, EC 3.6.1.31). Catalysed by phosphoribosyl-ATP pyrophosphohydrolase: FraEuI1c_0303.
3) Phosphoribosyl-AMP => 5-(5-Phospho-D-ribosylaminoformimino)-1-(5-phosphoribosyl)-imidazole-4-carboxamide. Phosphoribosyl-AMP + H2O <=> 5-(5-Phospho-D-ribosylaminoformimino)-1-(5-phosphoribosyl)-imidazole-4-carboxamide (R04037, EC 3.5.4.19). Catalysed by phosphoribosyl-AMP cyclohydrolase: FraEuI1c_4975.
4) 5-(5-Phospho-D-ribosylaminoformimino)-1-(5-phosphoribosyl)-imidazole-4-carboxamide <=> N-(5'-Phospho-D-1'-ribulosylformimino)-5-amino-1-(5''-phospho-D-ribosyl)-4-imidazolecarboxamide (R04640, EC 5.3.1.16). Catalysed by phosphoribosyl isomerase A: FraEuI1c_4984.
5) N-(5'-Phospho-D-1'-ribulosylformimino)-5-amino-1-(5''-phospho-D-ribosyl)-4-imidazolecarboxamide => D-erythro-1-(Imidazol-4-yl)glycerol 3-phosphate. N-(5'-Phospho-D-1'-ribulosylformimino)-5-amino-1-(5''-phospho-D-ribosyl)-4-imidazolecarboxamide + L-Glutamine <=> D-erythro-1-(Imidazol-4-yl)glycerol 3-phosphate + 1-(5'-Phosphoribosyl)-5-amino-4-imidazolecarboxamide + L-Glutamate (R04558, EC 4.3.2.10). Catalysed by imidazole glycerol-phosphate synthase subunit HisF: FraEuI1c_4983; imidazole glycerol-phosphate synthase subunit HisH: FraEuI1c_4990.
6) D-erythro-1-(Imidazol-4-yl)glycerol 3-phosphate => 3-(Imidazol-4-yl)-2-oxopropyl phosphate. D-erythro-1-(Imidazol-4-yl)glycerol 3-phosphate <=> 3-(Imidazol-4-yl)-2-oxopropyl phosphate + H2O (R03457, EC 4.2.1.19). Catalysed by imidazoleglycerol-phosphate dehydratase: FraEuI1c_4991.
7) 3-(Imidazol-4-yl)-2-oxopropyl phosphate <=> L-Histidinol phosphate. L-Histidinol phosphate + 2-Oxoglutarate <=> 3-(Imidazol-4-yl)-2-oxopropyl phosphate + L-Glutamate (R03243, EC 2.6.1.9). Catalysed by histidinol-phosphate aminotransferase: FraEuI1c_4992.
8) L-Histidinol phosphate => L-Histidinol. L-Histidinol phosphate + H2O <=> L-Histidinol + Orthophosphate (R03013, EC 3.1.3.15). Catalysed by histidinol-phosphatase: FraEuI1c_0789.
9) L-Histidinol => L-Histidinal. L-Histidinol + NAD+ <=> L-Histidinal + NADH + H+ (R03012, EC 1.1.1.23). Catalysed by histidinol dehydrogenase: FraEuI1c_4994.
10) L-Histidinal => L-Histidine. L-Histidinal + H2O + NAD+ <=> L-Histidine + NADH + H+ (R01163, EC 1.1.1.23). Catalysed by histidinol dehydrogenase: FraEuI1c_4994.

Reaction sequence 2
1) L-Glutamate + L-Cysteine => gamma-L-Glutamyl-L-cysteine. ATP + L-Glutamate + L-Cysteine <=> ADP + Orthophosphate + gamma-L-Glutamyl-L-cysteine (R00894, EC 6.3.2.2). Catalysed by glutamate---cysteine ligase: FraEuI1c_6653, FraEuI1c_7152.
2) New starting compound: L-Histidine => Hercynine. L-Histidine + 3 S-Adenosyl-L-methionine + H+ <=> Hercynine + 3 S-Adenosyl-L-homocysteine (R01169, EC 2.1.1.44). Catalysed by L-histidine Nalpha-methyltransferase: FraEuI1c_6654, FraEuI1c_7155.
3) gamma-L-Glutamyl-L-cysteine + Hercynine => gamma-L-Glutamyl-S-(hercyn-2-yl)-L-cysteine S-oxide. Hercynine + gamma-L-Glutamyl-L-cysteine + Oxygen <=> gamma-L-Glutamyl-S-(hercyn-2-yl)-L-cysteine S-oxide + H2O (R11013, EC 1.14.99.50). Catalysed by gamma-glutamyl hercynylcysteine S-oxide synthase: FraEuI1c_7153.
4) gamma-L-Glutamyl-S-(hercyn-2-yl)-L-cysteine S-oxide => S-(Hercyn-2-yl)-L-cysteine S-oxide. gamma-L-Glutamyl-S-(hercyn-2-yl)-L-cysteine S-oxide + H2O <=> S-(Hercyn-2-yl)-L-cysteine S-oxide + L-Glutamate (R11021, EC 3.5.1.118). Catalysed by gamma-glutamyl hercynylcysteine S-oxide hydrolase: FraEuI1c_7154.
5) S-(Hercyn-2-yl)-L-cysteine S-oxide => Ergothioneine. S-(Hercyn-2-yl)-L-cysteine S-oxide + Reduced acceptor <=> Ergothioneine + Pyruvate + Ammonia + Acceptor (R11023, EC 4.4.1.36). Catalysed by hercynylcysteine S-oxide lyase: FraEuI1c_4824.

Further reactions
* Imidazole-4-acetaldehyde => Imidazole-4-acetate. Imidazole-4-acetaldehyde + NAD+ + H2O <=> Imidazole-4-acetate + NADH + H+ (R04065, EC 1.2.1.3). Catalysed by aldehyde dehydrogenase (NAD+): FraEuI1c_1455, FraEuI1c_2537, FraEuI1c_2845, FraEuI1c_2858, FraEuI1c_3306, FraEuI1c_3320, FraEuI1c_3336, FraEuI1c_3390, FraEuI1c_3394, FraEuI1c_3413, FraEuI1c_3854, FraEuI1c_3977, FraEuI1c_4134, FraEuI1c_4176, FraEuI1c_4311, FraEuI1c_4321, FraEuI1c_4365, FraEuI1c_4431, FraEuI1c_4443, FraEuI1c_5102, FraEuI1c_5307, FraEuI1c_5398, FraEuI1c_5418, FraEuI1c_5483, FraEuI1c_5500, FraEuI1c_5996.

Compounds on the reference map, across all species
L-Glutamate; 2-Oxoglutarate; L-Aspartate; 5-Phospho-alpha-D-ribose 1-diphosphate; L-Histidine; Carnosine; Histamine; N-Formimino-L-glutamate; Urocanate; L-Histidinol; N-Formyl-L-aspartate; N-Formyl-L-glutamate; L-Histidinol phosphate; N(pi)-Methyl-L-histidine; beta-Alanyl-N(pi)-methyl-L-histidine; 3-(Imidazol-4-yl)-2-oxopropyl phosphate; L-Histidinal; 1-(5-Phospho-D-ribosyl)-ATP; Phosphoribosyl-AMP; Imidazole-4-acetate; Imidazol-5-yl-pyruvate; N-Formimino-L-aspartate; 4-Imidazolone-5-propanoate; 1-(5-Phosphoribosyl)imidazole-4-acetate; D-erythro-1-(Imidazol-4-yl)glycerol 3-phosphate; 1-(5'-Phosphoribosyl)-5-amino-4-imidazolecarboxamide; 5-(5-Phospho-D-ribosylaminoformimino)-1-(5-phosphoribosyl)-imidazole-4-carboxamide; N-(5'-Phospho-D-1'-ribulosylformimino)-5-amino-1-(5''-phospho-D-ribosyl)-4-imidazolecarboxamide; N-Methylhistamine; Imidazole-4-acetaldehyde; (1-Ribosylimidazole)-4-acetate; 4-Imidazolone-5-acetate; 4-(beta-Acetylaminoethyl)imidazole; Hydantoin-5-propionate; Imidazole lactate; Ergothioneine; Thiourocanic acid; 4-Oxoglutaramate; Hercynine; Methylimidazole acetaldehyde; Methylimidazoleacetic acid; N-Carbamyl-L-glutamate; Isoglutamine; Formylisoglutamine; Dihydrourocanate; S-(Hercyn-2-yl)-L-cysteine S-oxide; gamma-L-Glutamyl-S-(hercyn-2-yl)-L-cysteine S-oxide

This pathway is Histidine metabolism - Pseudofrankia inefficax.
KEGG pathway fri00340
Class: Metabolism > Amino acid metabolism

Modules complete in this genome
* Histidine biosynthesis, PRPP => histidine (M00026)
* Ergothioneine biosynthesis, bacteria, histidine => ergothioneine (M01062)

Related pathways
* Pentose phosphate pathway; Purine metabolism; Alanine, aspartate and glutamate metabolism
